Folate biosynthesis in Christiangramia forsetii KT0803

Genome GCF_000060345.1 (Bacteroidota); 7 of 9 orthologous groups present.

- FolE, GTP cyclohydrolase I (COG0302; EC 3.5.4.16): GFO_RS06845 (WP_011709347.1, 198 aa), GFO_RS12910 (WP_011710597.1, 225 aa)
- NIF3, GTP cyclohydrolase II (COG0327; EC 3.5.4.16): GFO_RS12750 (WP_011710566.1, 364 aa)
- FolB, Dihydroneopterin aldolase (COG1539; EC 4.1.2.25): GFO_RS15610 (WP_011711153.1, 118 aa)
- FolK, 7,8-dihydro-6-hydroxymethylpterin-pyrophosphokinase (COG0801; EC 2.7.6.3): GFO_RS01190 (WP_011708172.1, 378 aa)
- FolP, Dihydropteroate synthase (COG0294; EC 2.5.1.15): GFO_RS02055 (WP_011708351.1, 274 aa)
- FolC, Folylpolyglutamate synthase/Dihydrofolate synthase (COG0285; EC 6.3.2.12;EC 6.3.2.17): GFO_RS13675 (WP_041250393.1, 396 aa)
- FolA, Dihydrofolate reductase (COG0262; EC 1.5.1.3): GFO_RS17905 (WP_011708203.1, 160 aa)
Not found in this genome: FolE2 (COG1469), PhoA (COG1785)
